Organism: Pandoraea morbifera. Proteins placed by automatic annotation (unreviewed entries).

Sub-pathway: glutaryl-CoA from L-lysine
Step 6 of 6: dihydrolipoyllysine-residue succinyltransferase (EC 2.3.1.61). Genes: PMO31116_00608 (A0A5E4S904)
  N(6)-[(R)-dihydrolipoyl]-L-lysyl-[protein] + succinyl-CoA = N(6)-[(R)-S(8)-succinyldihydrolipoyl]-L-lysyl-[protein] + CoA [RHEA:15213]

Pathway: L-lysine degradation via saccharopine pathway (amino-acid degradation) in Pandoraea morbifera.
